L-threonine biosynthesis in Helicocarpus griseus UAMH5409

Class: Amino-acid biosynthesis. Proteins placed by automatic annotation (unreviewed entries).

Sub-pathway: L-threonine from L-aspartate
Step 3 of 5: homoserine dehydrogenase (EC 1.1.1.3). Genes: AJ79_00672 (A0A2B7Y959)
  L-homoserine + NADP(+) = L-aspartate 4-semialdehyde + NADPH + H(+) [RHEA:15761]
Step 4 of 5: homoserine kinase (EC 2.7.1.39). Genes: AJ79_01726 (A0A2B7Y5C3)
  L-homoserine + ATP = O-phospho-L-homoserine + ADP + H(+) [RHEA:13985]

Not placed at a step:
Other members. Genes: AJ79_01306 (A0A2B7Y8B6)
